One subsystem of 1032071.3 (emmamglass/PATHGENN), a genome-scale metabolic model of Arcobacter thermotolerans D2610: 5 reactions and 1 gene.
The model file names no subsystems; reactions are grouped by the subsystem or pathway that their identifiers have in BiGG, VMH, KEGG or MetaCyc, so a group may be only a fragment of its pathway.
The model names genes by KEGG entries, such as xba:C7S18_18470. These are probably homologs, not this organism's own genes.

- trans-4-Carboxymethylenebut-2-en-4-olide + H2O ⇌ Maleylacetate + H+ in the cytosol. 4-carboxymethylenebut-2-en-4-olide lactonohydrolase (EC 3.1.1.45), encoded by xba:C7S18_18470.
- 4-Carboxymethylenebut-2-en-4-olide + H2O ⇌ H+ + Maleylacetate in the cytosol. 4-Carboxymethylenebut-2-en-4-olide lactonohydrolase (EC 3.1.1.45), encoded by xba:C7S18_18470.
- 2,5-Dichloro-carboxymethylenebut-2-en-4-olide + H2O → 2,5-Dichloro-4-oxohex-2-enedioate + H+ in the cytosol. 4-carboxymethylenebut-2-en-4-olide lactonohydrolase (EC 3.1.1.45), encoded by xba:C7S18_18470.
- 2,3,5-Trichlorodienelactone + H2O → 2,3,5-Trichloromaleylacetate + H+ in the cytosol. 2,3,5-trichlorodienelactone lactonohydrolase (EC 3.1.1.45), encoded by xba:C7S18_18470.
- Protoanemonin + H2O ⇌ cis-Acetylacrylate + H+ in the cytosol. Protoanemonin lactonohydrolase (EC 3.1.1.45), encoded by xba:C7S18_18470.

Subsystem: Chlorocyclohexane and chlorobenzene degradation